Protein translocation > chloroplast
Lonicera japonica, MapMan bin assignment (PLAZA 5.0)

Identifier: 23.1
Parent bin: Protein translocation
Child terms with annotated genes: Protein translocation > chloroplast > outer envelope insertion system (3); Protein translocation > chloroplast > outer envelope TOC translocation system (11); Protein translocation > chloroplast > inner envelope TIC translocation system (31); Protein translocation > chloroplast > inner envelope Sec2 post-import insertion system (2); Protein translocation > chloroplast > thylakoid membrane Sec1 translocation system (2); Protein translocation > chloroplast > thylakoid membrane Tat translocation system (2); Protein translocation > chloroplast > thylakoid membrane SRP insertion system (7)

Protein translocation > chloroplast > outer envelope insertion system (3):
Lj5A252T46 Lj8C51G14 Lj9C306G15

Protein translocation > chloroplast > outer envelope TOC translocation system (11):
- Lj9C702G2
- Lj1C971G5
- Lj5A73T72
- Lj1C28T3
- Lj8C50G17
- Lj8A705T45
- Lj2A1068G37
- Lj5C183G4
- Lj2C969T9
- Lj6P676T41
- Lj5C158T11

Protein translocation > chloroplast > inner envelope TIC translocation system (31):
- Lj7A7T33
- Lj2C1238G34
- Lj1A221T47
- Lj3A863T42
- Lj1A261T31
- Lj6A615T91
- Lj2A184G49
- Lj2C1238T14
- Lj2C1224G47
- Lj7C712G4
- Lju5009C0G1
- Lj2A1239T196
- Lj2A1228T85
- Lj9A511G45
- Lj5P110T53
- Lj2C1238G15
- Lj1A124T30
- Lj8C220G16
- Lj2C1239G59
- Lj1C261G5
- Lj9A524T51
- Lj8A220G83
- Lj1A123G49
- Lj8A220G81
- Lj7A738T100
- Lj4A773G40
- Lj3P199T12
- Lj6A615T90
- Lj4C847G8
- Lju237A1G67
- Lj1C1001T8

Protein translocation > chloroplast > inner envelope Sec2 post-import insertion system (2):
Lj2A469T42, Lj7C349G17

Protein translocation > chloroplast > thylakoid membrane Sec1 translocation system (2):
Lj3P734T17, Lj9A729G40

Protein translocation > chloroplast > thylakoid membrane Tat translocation system (2):
- Lj3A877T98
- Lj6A750T92

Protein translocation > chloroplast > thylakoid membrane SRP insertion system (7):
- Lj1A156T63
- Lj8A167T50
- Lj3A996T80
- Lj7A517T50
- Lj2A139G33
- Lj6A817T58
- Lj5A174T74
